Chorismate biosynthesis in Aspergillus calidoustus

Class: Metabolic intermediate biosynthesis. Proteins placed by automatic annotation (unreviewed entries).

Sub-pathway: chorismate from D-erythrose 4-phosphate and phosphoenolpyruvate
Step 1 of 7: 3-deoxy-7-phosphoheptulonate synthase (EC 2.5.1.54). Genes: ASPCAL06112 (A0A0U5G317), ASPCAL13819 (A0A0U5GE66)
  D-erythrose 4-phosphate + phosphoenolpyruvate + H2O = 7-phospho-2-dehydro-3-deoxy-D-arabino-heptonate + phosphate [RHEA:14717]
Step 6 of 7: 3-phosphoshikimate 1-carboxyvinyltransferase (EC 2.5.1.19); 3-dehydroquinate synthase (EC 4.2.3.4); 3-dehydroquinate dehydratase (EC 4.2.1.10); shikimate dehydrogenase (NADP(+)) (EC 1.1.1.25); shikimate kinase (EC 2.7.1.71). Genes: ASPCAL12678 (A0A0U5GE69)
  3-phosphoshikimate + phosphoenolpyruvate = 5-O-(1-carboxyvinyl)-3-phosphoshikimate + phosphate [RHEA:21256]
  7-phospho-2-dehydro-3-deoxy-D-arabino-heptonate = 3-dehydroquinate + phosphate [RHEA:21968]
  3-dehydroquinate = 3-dehydroshikimate + H2O [RHEA:21096]
  shikimate + NADP(+) = 3-dehydroshikimate + NADPH + H(+) [RHEA:17737]
  shikimate + ATP = 3-phosphoshikimate + ADP + H(+) [RHEA:13121]
Step 7 of 7: chorismate synthase (EC 4.2.3.5). Genes: ASPCAL08244 (A0A0U5GS55)
  5-O-(1-carboxyvinyl)-3-phosphoshikimate = chorismate + phosphate [RHEA:21020]
